Carbohydrate-active enzymes of one genome, by CAZy family (locus or protein name [GenBank protein]).
Glycoside Hydrolases (GH) in 27 proteins; GlycosylTransferases (GT) in 25 proteins; Polysaccharide Lyases (PL) in 1 proteins; Carbohydrate Esterases (CE) in 2 proteins; Carbohydrate-Binding Modules (CBM) in 7 proteins

GH1
  MUA76_12185 [UXV29064.1]
  MUA76_12595 [UXV29140.1]
  MUA76_12600 [UXV29141.1]
  MUA76_02220 [UXV29849.1]
  MUA76_00610 (AscB) [UXV29545.1]
  MUA76_08195 (LacG) [UXV28310.1]
GH4
  MUA76_12640 [UXV29149.1]
  MUA76_12475 [UXV29117.1]
GH13
  MUA76_02010 [UXV29808.1]
  MUA76_04225 [UXV30780.1]
  MUA76_13830 (TreC) [UXV29358.1]
GH20
  MUA76_00980 [UXV29616.1]
GH25
  MUA76_12945 [UXV30846.1]
GH31
  MUA76_05720 [UXV30483.1]
GH32
  MUA76_04910 [UXV30353.1]
  MUA76_01625 [UXV29734.1]
GH35
  MUA76_01950 [UXV29797.1]
GH73
  MUA76_10335 [UXV28709.1]
  MUA76_06165 [UXV30560.1]
  MUA76_01215 [UXV29656.1]
  MUA76_03595 [UXV30107.1]
GH170
  MUA76_03445 [UXV30078.1]
  MUA76_02540 [UXV29910.1]
GHnc
  MUA76_03215 [UXV30033.1]
  MUA76_10720 [UXV28780.1]
  MUA76_02105 [UXV29826.1]
  MUA76_12515 [UXV29125.1]
GT2
  MUA76_10210 [UXV28685.1]
  MUA76_10240 [UXV28691.1]
  MUA76_09145 [UXV28485.1]
  MUA76_12445 (fragment) [UXV30844.1]
  MUA76_10270 [UXV28697.1]
  MUA76_00995 (PgaC) [UXV29619.1]
  MUA76_08835 (fragment) [UXV28431.1]
  MUA76_08840 (fragment) [UXV28432.1]
  MUA76_12440 [UXV29111.1]
GT4
  MUA76_10230 [UXV28689.1]
  MUA76_12540 [UXV29130.1]
  MUA76_10185 [UXV28680.1]
  MUA76_10195 [UXV28682.1]
  MUA76_07840 (BshA) [UXV28246.1]
  MUA76_00785 (GtfA) [UXV29579.1]
GT8
  MUA76_00790 (GtfB) [UXV29580.1]
GT26
  MUA76_10315 [UXV28706.1]
GT28
  MUA76_08040 [UXV28279.1]
  MUA76_10510 [UXV28740.1]
GT51
  MUA76_05460 (SgtB) [UXV30459.1]
  MUA76_06425 [UXV30609.1]
  MUA76_07885 [UXV28255.1]
GT119
  MUA76_09835 [UXV28614.1]
  MUA76_04685 [UXV30318.1]
GTnc
  MUA76_08775 [UXV28419.1]
PL20
  MUA76_04140 (fragment) [UXV30212.1]
CE4
  MUA76_01005 (IcaB) [UXV29621.1]
CE9
  MUA76_05775 (NagA) [UXV30493.1]
CBM50
  MUA76_07710 [UXV28221.1]
  MUA76_11235 [UXV28879.1]
  MUA76_10985 [UXV28830.1]
CBM50+CBM50
  MUA76_03360 [UXV30061.1]
  MUA76_11480 [UXV28927.1]
  MUA76_04640 [UXV30309.1]
CBM50+CBM50+CBM50
  MUA76_04265 [UXV30235.1]

Name of this entry: Mammaliicoccus sciuri IVB6217.